Glycine, serine, alanine, and threonine metabolism in Klebsiella pneumoniae CHS222
Subsystem of AGORA2 Klebsiella pneumoniae CHS222, a genome-scale metabolic model of Klebsiella pneumoniae CHS222, version 2.01. It holds 24 reactions and 27 genes.
Reactions are grouped by the subsystem they have in other AGORA2 strains.

1. Aminoacetone:Oxygen Oxidoreductase (Deaminating) (Flavin-Containing) (AACTOOR), EC 1.4.3.21, 1.4.3.4, 1.4.3.6
   ammonioacetone + H2O + O2 -> Hydrogen peroxide + methylglyoxal + Ammonium  (cytoplasm)
   Genes: Klebsiella_pneumoniae_CHS222__.RAST.CDS.5116

2. aspartate kinase, irreversible (ASPKi)
   L-aspartate + ATP -> 4-Phospho-L-aspartate + ADP  (cytoplasm)
   Genes: Klebsiella_pneumoniae_CHS222__.RAST.CDS.2980 or Klebsiella_pneumoniae_CHS222__.RAST.CDS.2820 or Klebsiella_pneumoniae_CHS222__.RAST.CDS.3444

3. aspartate-semialdehyde dehydrogenase (ASAD), EC 1.2.1.11
   L-Aspartate 4-semialdehyde + NADP+ + phosphate <-> 4-Phospho-L-aspartate + H+ + NADPH  (cytoplasm)
   Genes: Klebsiella_pneumoniae_CHS222__.RAST.CDS.2380

4. Choline sulfate sulfohydrolase (CHOLSH), EC 3.1.6.6
   Choline sulfate + H2O -> Choline + H+ + sulfate  (cytoplasm)
   Genes: Klebsiella_pneumoniae_CHS222__.RAST.CDS.1261

5. choline dehydrogenase (CHOLD), EC 1.1.1.-, 1.1.1.1
   Choline + NAD+ -> betaine aldehyde + H+ + NADH  (cytoplasm)
   Genes: Klebsiella_pneumoniae_CHS222__.RAST.CDS.4148

6. betaine-aldehyde dehydrogenase (BETALDHx), EC 1.2.1.8
   betaine aldehyde + H2O + NAD+ -> glycine betaine + 2 H+ + NADH  (cytoplasm)
   Genes: Klebsiella_pneumoniae_CHS222__.RAST.CDS.4149

7. betaine-aldehyde dehydrogenase (BETALDHy), EC 1.2.1.8
   betaine aldehyde + H2O + NADP+ -> glycine betaine + 2 H+ + NADPH  (cytoplasm)
   Genes: Klebsiella_pneumoniae_CHS222__.RAST.CDS.4149

8. homoserine dehydrogenase (NADH) (HSDx), EC 1.1.1.3
   L-homoserine + NAD+ <-> L-Aspartate 4-semialdehyde + H+ + NADH  (cytoplasm)
   Genes: Klebsiella_pneumoniae_CHS222__.RAST.CDS.2820 or Klebsiella_pneumoniae_CHS222__.RAST.CDS.3444

9. homoserine dehydrogenase (NADPH) (HSDy), EC 1.1.1.3
   L-homoserine + NADP+ <-> L-Aspartate 4-semialdehyde + H+ + NADPH  (cytoplasm)
   Genes: Klebsiella_pneumoniae_CHS222__.RAST.CDS.3444 or Klebsiella_pneumoniae_CHS222__.RAST.CDS.2820

10. homoserine kinase (HSK), EC 2.7.1.39
   ATP + L-homoserine -> ADP + H+ + O-phosphonato-L-homoserine(2-)  (cytoplasm)
   Genes: Klebsiella_pneumoniae_CHS222__.RAST.CDS.3445

11. Threonine Synthase (THRS), EC 4.2.3.1
   H2O + O-phosphonato-L-homoserine(2-) -> phosphate + L-threonine  (cytoplasm)
   Genes: Klebsiella_pneumoniae_CHS222__.RAST.CDS.3446

12. Threonine aldolase (THRAi)
   L-threonine -> Acetaldehyde + Glycine  (cytoplasm)
   Genes: Klebsiella_pneumoniae_CHS222__.RAST.CDS.4514

13. glycine-cleavage complex (GCCa), EC 1.4.4.2
   Glycine + H+ + Lipoylprotein -> S-Aminomethyldihydrolipoylprotein + CO2  (cytoplasm)
   Genes: Klebsiella_pneumoniae_CHS222__.RAST.CDS.1835

14. glycine cleavage complex (GCCb), EC 2.1.2.10
   S-Aminomethyldihydrolipoylprotein + 5,6,7,8-Tetrahydrofolate -> Dihydrolipolprotein + 5,10-Methylenetetrahydrofolate + Ammonium  (cytoplasm)
   Genes: Klebsiella_pneumoniae_CHS222__.RAST.CDS.1837 and Klebsiella_pneumoniae_CHS222__.RAST.CDS.1836

15. glycine-cleavage complex (GCCc), EC 1.8.1.4
   Dihydrolipolprotein + NAD+ -> H+ + Lipoylprotein + NADH  (cytoplasm)
   Genes: (Klebsiella_pneumoniae_CHS222__.RAST.CDS.1836 and Klebsiella_pneumoniae_CHS222__.RAST.CDS.1835) or (unknown gene and Klebsiella_pneumoniae_CHS222__.RAST.CDS.1836 and unknown gene)

16. Glycine Hydroxymethyltransferase, Reversible (GHMT2r), EC 2.1.2.1
   L-serine + 5,6,7,8-Tetrahydrofolate <-> Glycine + H2O + 5,10-Methylenetetrahydrofolate  (cytoplasm)
   Genes: Klebsiella_pneumoniae_CHS222__.RAST.CDS.1356

17. glycine C-acetyltransferase irreversible (GLYATi)
   Acetyl-CoA + Glycine -> L-2-amino-3-oxobutanoic acid + CoA  (cytoplasm)
   Genes: Klebsiella_pneumoniae_CHS222__.RAST.CDS.2547

18. Glycine N-Methyltransferase (GNMT), EC 2.1.1.156, 2.1.1.162, 2.1.1.20
   S-Adenosyl-L-methionine + Glycine -> S-Adenosyl-L-homocysteine + H+ + Sarcosine  (cytoplasm)

19. L-threonine dehydrogenase (THRD), EC 1.1.1.103
   NAD+ + L-threonine -> L-2-amino-3-oxobutanoic acid + H+ + NADH  (cytoplasm)
   Genes: Klebsiella_pneumoniae_CHS222__.RAST.CDS.2546

20. L-Threonine Deaminase (THRD_L), EC 4.3.1.19
   L-threonine -> 2-Oxobutanoate + Ammonium  (cytoplasm)
   Genes: Klebsiella_pneumoniae_CHS222__.RAST.CDS.571 or Klebsiella_pneumoniae_CHS222__.RAST.CDS.2851

21. 3-Phospho-D-glycerateNAD+ 2-oxidoreductase (PGCDr), EC 1.1.1.95
   3-Phospho-D-glycerate + NAD+ <-> 3-phosphonatooxypyruvate(3-) + H+ + NADH  (cytoplasm)
   Genes: Klebsiella_pneumoniae_CHS222__.RAST.CDS.1844 or Klebsiella_pneumoniae_CHS222__.RAST.CDS.1480 or Klebsiella_pneumoniae_CHS222__.RAST.CDS.4201 or Klebsiella_pneumoniae_CHS222__.RAST.CDS.3715

22. Phosphoserine Transaminase (PSERT), EC 2.6.1.52
   3-phosphonatooxypyruvate(3-) + L-glutamate -> 2-Oxoglutarate + O-Phospho-L-serine  (cytoplasm)
   Genes: Klebsiella_pneumoniae_CHS222__.RAST.CDS.4550

23. Phosphoserine Phosphatase (L-Serine) (PSP_L), EC 3.1.3.3
   H2O + O-Phospho-L-serine -> phosphate + L-serine  (cytoplasm)
   Genes: Klebsiella_pneumoniae_CHS222__.RAST.CDS.3746 or Klebsiella_pneumoniae_CHS222__.RAST.CDS.3428

24. d_Serine deaminase (SERD_D), EC 4.3.1.18
   D-serine -> Ammonium + Pyruvate  (cytoplasm)
   Genes: Klebsiella_pneumoniae_CHS222__.RAST.CDS.2674

Genes: Klebsiella_pneumoniae_CHS222__.RAST.CDS.5116, Klebsiella_pneumoniae_CHS222__.RAST.CDS.2380, Klebsiella_pneumoniae_CHS222__.RAST.CDS.2980, Klebsiella_pneumoniae_CHS222__.RAST.CDS.2820, Klebsiella_pneumoniae_CHS222__.RAST.CDS.3444, Klebsiella_pneumoniae_CHS222__.RAST.CDS.4149, Klebsiella_pneumoniae_CHS222__.RAST.CDS.4148, Klebsiella_pneumoniae_CHS222__.RAST.CDS.1261, Klebsiella_pneumoniae_CHS222__.RAST.CDS.1835, Klebsiella_pneumoniae_CHS222__.RAST.CDS.1837, Klebsiella_pneumoniae_CHS222__.RAST.CDS.1836, Klebsiella_pneumoniae_CHS222__.RAST.CDS.1356, Klebsiella_pneumoniae_CHS222__.RAST.CDS.2547, Klebsiella_pneumoniae_CHS222__.RAST.CDS.3445, Klebsiella_pneumoniae_CHS222__.RAST.CDS.1844, Klebsiella_pneumoniae_CHS222__.RAST.CDS.1480, Klebsiella_pneumoniae_CHS222__.RAST.CDS.4201, Klebsiella_pneumoniae_CHS222__.RAST.CDS.3715, Klebsiella_pneumoniae_CHS222__.RAST.CDS.4550, Klebsiella_pneumoniae_CHS222__.RAST.CDS.3746, Klebsiella_pneumoniae_CHS222__.RAST.CDS.3428, Klebsiella_pneumoniae_CHS222__.RAST.CDS.2674, Klebsiella_pneumoniae_CHS222__.RAST.CDS.4514, Klebsiella_pneumoniae_CHS222__.RAST.CDS.2546, Klebsiella_pneumoniae_CHS222__.RAST.CDS.571, Klebsiella_pneumoniae_CHS222__.RAST.CDS.2851, Klebsiella_pneumoniae_CHS222__.RAST.CDS.3446